# Nitrotoluene degradation - Limnoglobus roseus
KEGG pathway lrs00633
Organism: Limnoglobus roseus (Prokaryotes > Bacteria > Planctomycetota > Limnoglobus)
Projected from a reference pathway through KEGG orthologs, so not all of it need apply to this organism.
Class: Metabolism > Xenobiotics biodegradation and metabolism

[Reactions]
Trinitrotoluene => 4-Hydroxylamino-2,6-dinitrotoluene. Trinitrotoluene + 2 NADPH + 2 H+ <=> 4-Hydroxylamino-2,6-dinitrotoluene + 2 NADP+ + H2O (R08014, EC 1.-.-.-). Catalysed by N-ethylmaleimide reductase: PX52LOC_04826.
2,4-Diamino-6-nitrotoluene <=> 2,4-Diamino-6-hydroxylaminotoluene (R08034, EC 1.2.7.1). Catalysed by pyruvate ferredoxin oxidoreductase gamma subunit: PX52LOC_02380.
Trinitrotoluene => 4-Hydroxylamino-2,6-dinitrotoluene. Trinitrotoluene + 2 NADH + 2 H+ <=> 4-Hydroxylamino-2,6-dinitrotoluene + 2 NAD+ + H2O (R08017, EC 1.-.-.-). Catalysed by N-ethylmaleimide reductase: PX52LOC_04826.
Trinitrotoluene => 2-Hydroxylamino-4,6-dinitrotoluene. Trinitrotoluene + 2 NADH + 2 H+ <=> 2-Hydroxylamino-4,6-dinitrotoluene + 2 NAD+ + H2O (R08042, EC 1.-.-.-). Catalysed by N-ethylmaleimide reductase: PX52LOC_04826.
